A KEGG organism pathway
Organism: Brevibacterium spongiae (Prokaryotes > Bacteria > Actinomycetota > Brevibacterium)
Genes are placed on KEGG's reference pathway by orthology. The organism may not use every step.

[Reactions]
Daidzin => Daidzein. Daidzin + H2O <=> Daidzein + beta-D-Glucose (R13051, EC 3.2.1.21). Catalysed by beta-glucosidase: L1F31_08705.
Genistin => Genistein. Genistin + H2O <=> Genistein + beta-D-Glucose (R13052, EC 3.2.1.21). Catalysed by beta-glucosidase: L1F31_08705.
Isoquercitrin => Quercetin. Isoquercitrin + H2O <=> Quercetin + beta-D-Glucose (R13065, EC 3.2.1.21). Catalysed by beta-glucosidase: L1F31_08705.
Naringenin 7-O-beta-D-glucoside => Naringenin. Naringenin 7-O-beta-D-glucoside + H2O <=> Naringenin + beta-D-Glucose (R13081, EC 3.2.1.21). Catalysed by beta-glucosidase: L1F31_08705.

[Compounds on the reference map, across all species]
Oxaloacetate; Quercetin; Naringenin; 4-Hydroxyphenylacetate; Phloretin; Dihydrokaempferol; 3,4-Dihydroxyphenylacetate; Apigenin; Luteolin; Taxifolin; Phloretate; Phloroglucinol; Isoquercitrin; Rutin; Eriodictyol; Kaempferol; Genistein; Naringenin 7-O-beta-D-glucoside; Genistin; Naringin; Daidzein; Daidzin; 3,4-Dihydroxyphenylpropanoate; Puerarin; 4-Hydroxycinnamoylmethane; Equol; Dihydrogenistein; Alphitonin; Maesopsin; (R)-Dihydrodaidzein; (S)-Dihydrodaidzein; (3S,4R)-Tetrahydrodaidzein; O-Desmethylangolensin; 6'-Hydroxy-O-desmethylangolensin; 3-Hydroxyphloretin; 5,7,8-Trihydroxy-2-(4-hydroxyphenyl)-2,3-dihydro-4H-chromen-4-one; (2E,4E)-2,4-Dihydroxy-4-[6-(4-hydroxyphenyl)-2,4-dioxodihydro-2H-pyran-3(4H)-ylidene]but-2-enoate; 5-(4-Hydroxyphenyl)-3-oxovalero-delta-lactone; 5-Hydroxy-5-(4-hydroxyphenyl)-3-oxopentanoate; 4-Hydroxy-4-(4-hydroxyphenyl)-butan-2-one

Name of this pathway: Degradation of flavonoids - Brevibacterium spongiae
KEGG pathway bspo00946
Class: Metabolism > Biosynthesis of other secondary metabolites

Flavonoids are polyphenolic compounds with the C6-C3-C6 skeleton structure. Natural flavonoids, including their O-glycoside and C-glycoside forms, are synthesized as plant secondary metabolites and thus ubiquitously found in foods of plant origin. Because of the potential health benefits of dietary flavonoids, there has been much interest in characterizing the involvement of gut microbiome and identifying key metabolites and their interactions. For example, equol metabolized from soy products is known to have estrogenic activity.

[Related pathways]
Citrate cycle (TCA cycle)
